Glycerophospholipid metabolism - Mycoplasmopsis californica ST-6
KEGG pathway mcr00564
Organism: Mycoplasmopsis californica ST-6 (Prokaryotes > Bacteria > Mycoplasmatota > Mycoplasmopsis)
Derived from the reference map by orthology, which does not show that the pathway is active here.
Class: Metabolism > Lipid metabolism

[Reactions]
* Phosphatidate => CDP-diacylglycerol. CTP + Phosphatidate <=> Diphosphate + CDP-diacylglycerol (R01799, EC 2.7.7.41). Catalysed by phosphatidate cytidylyltransferase: cdsA (MCFN_00425).
* sn-Glycerol 3-phosphate <=> Glycerone phosphate. sn-Glycerol 3-phosphate + NAD+ <=> Glycerone phosphate + NADH + H+ (R00842, EC 1.1.1.94). Catalysed by glycerol-3-phosphate dehydrogenase (NAD(P)+): gpsA (MCFN_02630).
* 1-Acyl-sn-glycerol 3-phosphate => Phosphatidate. Phosphatidate + CoA <=> 1-Acyl-sn-glycerol 3-phosphate + Acyl-CoA (R02241, EC 2.3.1.51). Catalysed by 1-acyl-sn-glycerol-3-phosphate acyltransferase: plsC (MCFN_03115).
* sn-Glycerol 3-phosphate <=> Glycerone phosphate. sn-Glycerol 3-phosphate + NADP+ <=> Glycerone phosphate + NADPH + H+ (R00844, EC 1.1.1.94). Catalysed by glycerol-3-phosphate dehydrogenase (NAD(P)+): gpsA.
* sn-Glycerol 3-phosphate => 1-Acyl-sn-glycerol 3-phosphate. Acyl phosphate + sn-Glycerol 3-phosphate <=> 1-Acyl-sn-glycerol 3-phosphate + Orthophosphate (R12241, EC 2.3.1.275). Catalysed by acyl phosphate:glycerol-3-phosphate acyltransferase: plsY (MCFN_02820).
* CDP-diacylglycerol => Phosphatidylglycerophosphate. CDP-diacylglycerol + sn-Glycerol 3-phosphate <=> CMP + Phosphatidylglycerophosphate (R01801, EC 2.7.8.5). Catalysed by CDP-diacylglycerol---glycerol-3-phosphate 3-phosphatidyltransferase: pgsA (MCFN_02205).
